Terpenoid backbone biosynthesis - Homoserinimonas hongtaonis
KEGG pathway salc00900
Organism: Homoserinimonas hongtaonis (Prokaryotes > Bacteria > Actinomycetota > Homoserinimonas)
Genes are placed on KEGG's reference pathway by orthology. The organism may not use every step.
Class: Metabolism > Metabolism of terpenoids and polyketides

Terpenoids, also known as isoprenoids, are a large class of natural products consisting of isoprene (C5) units. There are two biosynthetic pathways, the mevalonate pathway and the non-mevalonate pathway or the MEP/DOXP pathway, for the terpenoid building blocks: isopentenyl diphosphate (IPP) and dimethylallyl diphosphate (DMAPP). The action of prenyltransferases then generates higher-order building blocks: geranyl diphosphate (GPP), farsenyl diphosphate (FPP), and geranylgeranyl diphosphate (GGPP), which are the precursors of monoterpenoids (C10), sesquiterpenoids (C15), and diterpenoids (C20), respectively. Condensation of these building blocks gives rise to the precursors of sterols (C30) and carotenoids (C40). The MEP/DOXP pathway is absent in higher animals and fungi, but in green plants the MEP/DOXP and mevalonate pathways co-exist in separate cellular compartments. The MEP/DOXP pathway, operating in the plastids, is responsible for the formation of essential oil monoterpenes and linalyl acetate, some sesquiterpenes, diterpenes, and carotenoids and phytol. The mevalonate pathway, operating in the cytosol, gives rise to triterpenes, sterols, and most sesquiterpenes.

C5 isoprenoid biosynthesis, non-mevalonate pathway (module M00096, complete in this genome)
1. D-Glyceraldehyde 3-phosphate + Pyruvate <=> 1-Deoxy-D-xylulose 5-phosphate. Pyruvate + D-Glyceraldehyde 3-phosphate <=> 1-Deoxy-D-xylulose 5-phosphate + CO2 (R05636, EC 2.2.1.7). Catalysed by 1-deoxy-D-xylulose-5-phosphate synthase: dxs (C2138_07010).
2. 1-Deoxy-D-xylulose 5-phosphate => 2-C-Methyl-D-erythritol 4-phosphate. 2-C-Methyl-D-erythritol 4-phosphate + NADP+ <=> 1-Deoxy-D-xylulose 5-phosphate + NADPH + H+ (R05688, EC 1.1.1.267). Catalysed by 1-deoxy-D-xylulose-5-phosphate reductoisomerase: C2138_04190.
3. 2-C-Methyl-D-erythritol 4-phosphate => 4-(Cytidine 5'-diphospho)-2-C-methyl-D-erythritol. 2-C-Methyl-D-erythritol 4-phosphate + CTP <=> 4-(Cytidine 5'-diphospho)-2-C-methyl-D-erythritol + Diphosphate (R05633, EC 2.7.7.60). Catalysed by 2-C-methyl-D-erythritol 4-phosphate cytidylyltransferase / 2-C-methyl-D-erythritol 2,4-cyclodiphosphate synthase: C2138_01605.
4. 4-(Cytidine 5'-diphospho)-2-C-methyl-D-erythritol => 2-Phospho-4-(cytidine 5'-diphospho)-2-C-methyl-D-erythritol. 4-(Cytidine 5'-diphospho)-2-C-methyl-D-erythritol + ATP <=> 2-Phospho-4-(cytidine 5'-diphospho)-2-C-methyl-D-erythritol + ADP (R05634, EC 2.7.1.148). Catalysed by 4-diphosphocytidyl-2-C-methyl-D-erythritol kinase: C2138_09955.
5. 2-Phospho-4-(cytidine 5'-diphospho)-2-C-methyl-D-erythritol => 2-C-Methyl-D-erythritol 2,4-cyclodiphosphate. 2-Phospho-4-(cytidine 5'-diphospho)-2-C-methyl-D-erythritol <=> 2-C-Methyl-D-erythritol 2,4-cyclodiphosphate + CMP (R05637, EC 4.6.1.12). Catalysed by 2-C-methyl-D-erythritol 4-phosphate cytidylyltransferase / 2-C-methyl-D-erythritol 2,4-cyclodiphosphate synthase: C2138_01605.
6. 2-C-Methyl-D-erythritol 2,4-cyclodiphosphate => 1-Hydroxy-2-methyl-2-butenyl 4-diphosphate. 2-C-Methyl-D-erythritol 2,4-cyclodiphosphate + 2 Reduced ferredoxin <=> 1-Hydroxy-2-methyl-2-butenyl 4-diphosphate + H2O + 2 Oxidized ferredoxin (R08689, EC 1.17.7.1). Catalysed by (E)-4-hydroxy-3-methylbut-2-enyl-diphosphate synthase: C2138_04205. Alternatively: 1-Hydroxy-2-methyl-2-butenyl 4-diphosphate + H2O + Oxidized flavodoxin <=> 2-C-Methyl-D-erythritol 2,4-cyclodiphosphate + Reduced flavodoxin (R10859, EC 1.17.7.3). Catalysed by (E)-4-hydroxy-3-methylbut-2-enyl-diphosphate synthase: C2138_04205.
7. 1-Hydroxy-2-methyl-2-butenyl 4-diphosphate => Isopentenyl diphosphate. 1-Hydroxy-2-methyl-2-butenyl 4-diphosphate + 2 Reduced ferredoxin + 2 H+ <=> Isopentenyl diphosphate + 2 Oxidized ferredoxin + H2O (R05884, EC 1.17.7.4). Catalysed by 4-hydroxy-3-methylbut-2-en-1-yl diphosphate reductase: C2138_09665.
8. Isopentenyl diphosphate <=> Dimethylallyl diphosphate (R01123, EC 5.3.3.2). Catalysed by isopentenyl-diphosphate Delta-isomerase: C2138_12715.

C10-C20 isoprenoid biosynthesis, bacteria (module M00364, complete in this genome)
1. Dimethylallyl diphosphate + Isopentenyl diphosphate => Geranyl diphosphate. Dimethylallyl diphosphate + Isopentenyl diphosphate <=> Diphosphate + Geranyl diphosphate (R01658, EC 2.5.1.1). Catalysed by geranylgeranyl diphosphate synthase, type I: C2138_05750; geranylgeranyl diphosphate synthase, type II: C2138_12710.
2. Geranyl diphosphate + Isopentenyl diphosphate => trans,trans-Farnesyl diphosphate. Geranyl diphosphate + Isopentenyl diphosphate <=> Diphosphate + trans,trans-Farnesyl diphosphate (R02003, EC 2.5.1.10). Catalysed by geranylgeranyl diphosphate synthase, type I: C2138_05750; geranylgeranyl diphosphate synthase, type II: C2138_12710.
3. trans,trans-Farnesyl diphosphate + Isopentenyl diphosphate => Geranylgeranyl diphosphate. trans,trans-Farnesyl diphosphate + Isopentenyl diphosphate <=> Diphosphate + Geranylgeranyl diphosphate (R02061, EC 2.5.1.29). Catalysed by geranylgeranyl diphosphate synthase, type I: C2138_05750; geranylgeranyl diphosphate synthase, type II: C2138_12710.

Further reactions
  Acetyl-CoA <=> Acetoacetyl-CoA. 2 Acetyl-CoA <=> CoA + Acetoacetyl-CoA (R00238, EC 2.3.1.9). Catalysed by acetyl-CoA C-acetyltransferase: C2138_01180, C2138_04200, C2138_12815.
  Geranyl diphosphate + Isopentenyl diphosphate => 2-cis,6-trans-Farnesyl diphosphate. Geranyl diphosphate + Isopentenyl diphosphate <=> 2-cis,6-trans-Farnesyl diphosphate + Diphosphate (R08528, EC 2.5.1.68). Catalysed by short-chain Z-isoprenyl diphosphate synthase: C2138_09710.
  1-Hydroxy-2-methyl-2-butenyl 4-diphosphate => Dimethylallyl diphosphate. Dimethylallyl diphosphate + 2 Oxidized ferredoxin + H2O <=> 1-Hydroxy-2-methyl-2-butenyl 4-diphosphate + 2 Reduced ferredoxin + 2 H+ (R08210, EC 1.17.7.4). Catalysed by 4-hydroxy-3-methylbut-2-en-1-yl diphosphate reductase: C2138_09665.
  trans,trans-Farnesyl diphosphate => di-trans,poly-cis-Undecaprenyl diphosphate. trans,trans-Farnesyl diphosphate + 8 Isopentenyl diphosphate <=> di-trans,poly-cis-Undecaprenyl diphosphate + 8 Diphosphate (R06447, EC 2.5.1.31). Catalysed by undecaprenyl diphosphate synthase: C2138_07460.

Compounds on the reference map, across all species
Pyruvate; Acetyl-CoA; D-Glyceraldehyde 3-phosphate; Isopentenyl diphosphate; Dimethylallyl diphosphate; Acetoacetyl-CoA; Geranyl diphosphate; Geranylgeranyl diphosphate; (S)-3-Hydroxy-3-methylglutaryl-CoA; (R)-Mevalonate; trans,trans-Farnesyl diphosphate; (R)-5-Phosphomevalonate; (2E,6E)-Farnesol; (R)-5-Diphosphomevalonate; all-trans-Hexaprenyl diphosphate; cis-1,4-Polyisoprene; 2-trans,6-trans-Farnesal; all-trans-Nonaprenyl diphosphate; all-trans-Octaprenyl diphosphate; all-trans-Heptaprenyl diphosphate; Protein C-terminal S-farnesyl-L-cysteine; di-trans,poly-cis-Undecaprenyl diphosphate; Protein C-terminal S-farnesyl-L-cysteine methyl ester; Phytyl diphosphate; ditrans,polycis-Polyprenyl diphosphate; Polyprenol; 2-C-Methyl-D-erythritol 4-phosphate; 4-(Cytidine 5'-diphospho)-2-C-methyl-D-erythritol; 2-Phospho-4-(cytidine 5'-diphospho)-2-C-methyl-D-erythritol; 1-Deoxy-D-xylulose 5-phosphate; 2-C-Methyl-D-erythritol 2,4-cyclodiphosphate; 1-Hydroxy-2-methyl-2-butenyl 4-diphosphate; Isoprene; 2-cis,6-trans-Farnesyl diphosphate; all-trans-Decaprenyl diphosphate; trans,octacis-Decaprenyl diphosphate; Farnesylcysteine; 2-cis,6-cis-Farnesyl diphosphate; tritrans,heptacis-Undecaprenyl diphosphate; trans,polycis-Polyprenyl diphosphate; S-Farnesyl protein; trans,trans-Farnesyl phosphate; Isopentenyl phosphate; (R)-Mevalonate 3-phosphate; (R)-Mevalonate 3,5-bisphosphate; trans-Anhydromevalonate 5-phosphate

Modules complete in this genome
  C10-C20 isoprenoid biosynthesis, bacteria (M00364)
  C10-C20 isoprenoid biosynthesis, archaea (M00365)
  C5 isoprenoid biosynthesis, non-mevalonate pathway (M00096)

Related pathways
  Glycolysis / Gluconeogenesis; Ubiquinone and other terpenoid-quinone biosynthesis; Cysteine and methionine metabolism; Carotenoid biosynthesis
